Organism: Sus scrofa

Inferred computationally, by protein orthology, from the curated human pathway; names of forms and residue numbers follow that pathway's proteins.

Steps in order:

Step 1: CYP17A1 17-hydroxylates PREG
Inputs: O2 + H+ + NADPH + PREG
Outputs: 17aHPREG + H2O + NADP+
Takes place in: cytosol
Catalysed by: CYP17A1 [endoplasmic reticulum membrane], steroid 17-alpha-monooxygenase activity (EC 1.14.14.19, 1.14.14.32)
Where:
  PREG = pregnenolone
  17aHPREG = 17alpha-hydroxypregnenolone
Evidence (PubMed): 10406467
Followed by: step 2
Leads on, in another pathway, to: 17-hydroxypregnenolone + NAD+ => pregn-5-ene-3,20-dione-17-ol + NADH + H+

Step 2: CYP17A1 cleaves 17aHPREG to DHA
Inputs: O2 + 17aHPREG + H+ + NADPH
Outputs: H2O + DHEA + NADP+ + CH3CHO
Takes place in: cytosol
Catalysed by: CYP17A1 [endoplasmic reticulum membrane], steroid 17-alpha-monooxygenase activity (EC 1.14.14.19, 1.14.14.32)
Activated by: POMC(138-176)
Where:
  DHEA = dehydroepiandrosterone
  CH3CHO = acetaldehyde
Evidence (PubMed): 10406467, 9536209, 9931027
Followed by: step 3

Step 3: DHA isomerizes to 4-Androstene3,17-dione
Inputs: NAD + DHEA
Outputs: H+ + NADH + ANDST
Takes place in: cytosol
Catalysed by: 3-beta-HSD [endoplasmic reticulum membrane], steroid Delta-isomerase activity (EC 5.3.3.1)
Activated by: POMC(138-176)
Where:
  ANDST = androst-4-ene-3,17-dione
  3-beta-HSD = any of HSD3B1 homodimer, HSD3B2 homodimer
  HSD3B1 homodimer = complex of 2 HSD3B1
  HSD3B2 homodimer = complex of 2 HSD3B2 (HSD3B1)
Evidence (PubMed): 9536209, 2243100
Followed by: step 6
Leads on, in another pathway, to: CYP19A1 hydroxylates ANDST to E1; Androgens binds AR (in the HSP90 chaperone complex)

Step 4: CYP17A1 17-hydroxylates P4 to 17aHPROG
Inputs: O2 + H+ + P4 + NADPH
Outputs: 17aHPROG + H2O + NADP+
Takes place in: cytosol
Catalysed by: CYP17A1 [endoplasmic reticulum membrane], steroid 17-alpha-monooxygenase activity (EC 1.14.14.19, 1.14.14.32)
Where:
  P4 = progesterone
  17aHPROG = 17alpha-hydroxyprogesterone
Evidence (PubMed): 10406467
Follows, from another pathway: Pregn-5-ene-3,20-dione isomerizes to progesterone
Followed by: step 5
Leads on, in another pathway, to: CYP21A2 oxidises 17HPROG

Step 5: CYP17A1 cleaves 17aHPROG to ANDST
Inputs: 17aHPROG + O2 + H+ + NADPH
Outputs: H2O + NADP+ + ANDST + CH3CHO
Takes place in: cytosol
Catalysed by: CYP17A1 [endoplasmic reticulum membrane], steroid 17-alpha-monooxygenase activity (EC 1.14.14.19, 1.14.14.32)
Evidence (PubMed): 10406467
Followed by: step 6
Leads on, in another pathway, to: CYP19A1 hydroxylates ANDST to E1; Androgens binds AR (in the HSP90 chaperone complex)

Step 6: HSD17B3-like proteins reducde ANDST to TEST
Inputs: H+ + NADPH + ANDST
Outputs: TEST + NADP+
Takes place in: cytosol
Catalysed by: HSD17B3-like Proteins [endoplasmic reticulum membrane], testosterone dehydrogenase (NADP+) activity (EC 1.1.1.64)
Activated by: glyco-Lutropin [extracellular region] | POMC(138-176)
Where:
  TEST = testosterone
  HSD17B3-like Proteins = any of HSD17B3, HSD17B12
  glyco-Lutropin = complex of LHB(21-141) {glycosylated residue at 50}, CGA {glycosylated residue at 76, glycosylated residue at 102}
Evidence (PubMed): 9536209, 2197970, 8547185, 8075637
Followed by: step 7, step 8
Leads on, in another pathway, to: Androgens binds AR (in the HSP90 chaperone complex); CYP19A1 hydroxylates TEST to EST17b

Step 7: SRD5A3 dehydrogenates TEST to DHTEST
Inputs: H+ + TEST + NADPH
Outputs: DHTEST + NADP+
Takes place in: cytosol
Catalysed by: LOC100525350 [endoplasmic reticulum membrane], 3-oxo-5-alpha-steroid 4-dehydrogenase activity (EC 1.3.99.5)
Activated by: POMC(138-176)
Where:
  DHTEST = 17beta-hydroxy-5alpha-androstan-3-one
Evidence (PubMed): 17986282, 9536209
Leads on, in another pathway, to: Androgens binds AR (in the HSP90 chaperone complex)

Step 8: SRD5A1 dehydrogenates TEST to DHTEST
Inputs: H+ + TEST + NADPH
Outputs: DHTEST + NADP+
Takes place in: cytosol
Catalysed by: SRD5A1 [endoplasmic reticulum membrane], 3-oxo-5-alpha-steroid 4-dehydrogenase activity (EC 1.3.99.5)
Activated by: POMC(138-176)
Evidence (PubMed): 2339109, 9536209
Leads on, in another pathway, to: Androgens binds AR (in the HSP90 chaperone complex)

Genes (9): CGA, CYP17A1, HSD17B12, HSD17B3, HSD3B1, LHB, LOC100525350, POMC, SRD5A1

Pathway: Androgen biosynthesis
Reactome R-SSC-193048; GO: androgen biosynthetic process (GO:0006702)

Part of: Metabolism of steroid hormones

Evidence (PubMed): 12428201